# Cell wall organisation > cutin and suberin > cuticular lipid formation > fatty acyl omega-hydroxylase (CYP86A)

Organism: Saccharum spontaneum
Source: MapMan bin assignment (PLAZA 5.0)

Genes assigned to this bin (8):
Sspon.03G0002370-1A, Sspon.03G0002370-2B, Sspon.04G0006730-1A, Sspon.04G0006730-1P, Sspon.04G0006730-2B, Sspon.04G0006730-2P, Sspon.04G0006730-3C, Sspon.05G0023990-2D

Identifier: 21.9.1.1
Parent bin: Cell wall organisation > cutin and suberin > cuticular lipid formation
